Biotin biosynthesis in Micromonospora cremea

Class: Cofactor biosynthesis. Proteins placed by automatic annotation (unreviewed entries).

Sub-pathway: 7,8-diaminononanoate from 8-amino-7-oxononanoate (SAM route)
Step 1 of 1: adenosylmethionine--8-amino-7-oxononanoate transaminase (EC 2.6.1.62). Genes: bioA (SAMN04489832_7085, A0A1N6BBE7)
  (8S)-8-amino-7-oxononanoate + S-adenosyl-L-methionine = S-adenosyl-4-methylsulfanyl-2-oxobutanoate + (7R,8S)-7,8-diammoniononanoate [RHEA:16861]

Sub-pathway: biotin from 7,8-diaminononanoate
Step 1 of 2: dethiobiotin synthase (EC 6.3.3.3). Genes: bioD (SAMN04489832_6530, A0A1N6B1U5)
  (7R,8S)-7,8-diammoniononanoate + CO2 + ATP = (4R,5S)-dethiobiotin + ADP + phosphate + 3 H(+) [RHEA:15805]
Step 2 of 2: biotin synthase (EC 2.8.1.6). Genes: bioB (SAMN04489832_6528, A0A1N6B182)
  (4R,5S)-dethiobiotin + (sulfur carrier)-SH + 2 reduced [2Fe-2S]-[ferredoxin] + 2 S-adenosyl-L-methionine = (sulfur carrier)-H + biotin + 2 5'-deoxyadenosine + 2 L-methionine + 2 oxidized [2Fe-2S]-[ferredoxin] [RHEA:22060]
